# Teichoic acid biosynthesis - Sphingomonas melonis
KEGG pathway smy00552
Organism: Sphingomonas melonis (Prokaryotes > Bacteria > Alphaproteobacteria > Sphingomonas)
The steps and any description are KEGG's general ones. This genome's genes are matched to them by orthology.
Class: Metabolism > Glycan biosynthesis and metabolism

[Reactions]
di-trans,poly-cis-Undecaprenyl diphosphate => di-trans,poly-cis-Undecaprenyl phosphate. di-trans,poly-cis-Undecaprenyl diphosphate + H2O <=> di-trans,poly-cis-Undecaprenyl phosphate + Orthophosphate (R05627, EC 3.6.1.27). Catalysed by undecaprenyl-diphosphatase: BJP26_04070.
